Thiamine biosynthesis in Desulfurella acetivorans A63

Genome GCA_000517565.1 (Campylobacterota); 4 of 11 orthologous groups present.

- ThiC, 4-amino-2-methyl-5-hydroxymethylpyrimidine (HMP) synthase ThiC (COG0422; EC 4.1.99.17): DESACE_06955 (AHF97318.1, 427 aa)
- ThiE, Thiamine monophosphate synthase (COG0352; EC 2.5.1.3): DESACE_08410 (AHF97485.1, 198 aa)
- ThiH, 2-iminoacetate synthase ThiH (COG1060; EC 4.1.99.19): DESACE_01575 (AHF96650.1, 342 aa), DESACE_01580 (AHF96651.1, 355 aa)
- ThiM, Hydroxyethylthiazole kinase (COG2145; EC 2.7.1.50): DESACE_03750 (AHF96930.1, 263 aa)
Not found in this genome: ThiD (COG0351), ThiS (COG2104), ThiI (COG0301), ThiG (COG2022), ThiL (COG0611), ThiN (COG1564), ThiR (COG1992)
